A KEGG organism pathway
Organism: Morus notabilis (Eukaryotes > Plants > Eudicots > Mulberry family)
Projected from a reference pathway through KEGG orthologs, so not all of it need apply to this organism.
Only part of this genome's gene assignments is listed here.

Interactions and regulation (reference wiring, genes placed by orthology)
- Key: -> activation, -| inhibition, => induced expression, =| repressed expression, --- binding, -+- dissociation, ..> indirect effect, -/- lost interaction, ... state change.
- Indole-3-acetate is linked to 21392064 [AFB2_3] and the complex of 21384828 [TMK] group (21384828 [TMK], 21384832 [TMK], 21385803 [TMK], 21402250 [TMK], 21409512 [TMK]) + 21407726 [ABP] (relation type not given)
- 21392064 [AFB2_3] -| 112090790 [IAA] group (112090790 [IAA], 21394531 [IAA], 21397051 [IAA], 21398952 [IAA], 21408226 [IAA], 21408946 [IAA]) (ubiquitination)
- 112090790 [IAA] group -+- 21387594 [ARF]/21388604 [ARF]/21394681 [ARF]
- 21387594 [ARF]/21388604 [ARF]/21394681 [ARF] => 112090790 [IAA] group; 21391756 [GH3]/21394746 [GH3]; 112092233 [SAUR] group (112092233 [SAUR], 112094789 [SAUR], 21384510 [SAUR], 21385756 [SAUR], 21392112 [SAUR], 21393703 [SAUR], 21407092 [SAUR], 21407614 [SAUR])
- 21384828 [TMK] group -> 112091054 [PMA1] group (112091054 [PMA1], 21385870 [PMA1], 21393391 [PMA1], 21399781 [PMA1], 21399903 [PMA1], 21400959 [PMA1], 21404682 [PMA1], 21408386 [PMA1]); 112090790 [IAA] group; 21384958 [MKK4_5] (phosphorylation)
- 21384828 [TMK] group -| 21397691 [TAA1]/21410299 [TAA1]; 21384903 [PP2C] group (21384903 [PP2C], 21386266 [PP2C], 21386556 [PP2C], 21387410 [PP2C], 21394160 [PP2C], 21396135 [PP2C], 21396136 [PP2C], 21396637 [PP2C], 21408017 [PP2C], 21408071 [PP2C], 21409948 [PP2C]) (phosphorylation)
- 21384958 [MKK4_5] -> 21394469 [MPK3]/21403278 [MPK6] (phosphorylation)
- Zeatin/N6-(Delta2-Isopentenyl)-adenine/Dihydrozeatin is linked to 21400439 [AHK2_3_4]/21402247 [AHK2_3_4]/21402935 [AHK2_3_4] (relation type not given)
- 21400439 [AHK2_3_4]/21402247 [AHK2_3_4]/21402935 [AHK2_3_4] -> 21389339 [AHP]/21392355 [AHP] (phosphorylation)
- 21389339 [AHP]/21392355 [AHP] -> 21388359 [ARR-B]/21398815 [ARR-B]/21399912 [ARR-B] (phosphorylation)
- 21388359 [ARR-B]/21398815 [ARR-B]/21399912 [ARR-B] => 21388228 [ARR-A]/21406708 [ARR-A]
- 21390220 [GID2] -| 112092089 [DELLA]/21395206 [DELLA] (ubiquitination)
- 112092089 [DELLA]/21395206 [DELLA] -+- 21405471 [PIF3]
- 21384903 [PP2C] group -| 21395936 [SNRK2] group (21395936 [SNRK2], 21396283 [SNRK2], 21396411 [SNRK2], 21399754 [SNRK2], 21402711 [SNRK2], 21406151 [SNRK2], 21409531 [SNRK2]) (dephosphorylation)
- 21395936 [SNRK2] group -> 21398502 [ABF]/21405327 [ABF]/21409281 [ABF]
- Ethylene is linked to 21390883 [ETR]/21407277 [ETR] (relation type not given)
- 21390883 [ETR]/21407277 [ETR] -> 21387097 [CTR1]/21399831 [CTR1]
- 21387097 [CTR1]/21399831 [CTR1] -| 21384958 [MKK4_5] (indirect effect)
- 21384958 [MKK4_5] -> 21403278 [MPK6] (phosphorylation)
- 21403278 [MPK6] -> 21407118 [EIN2] (indirect effect)
- 21407118 [EIN2] -> 21391365 [EIN3]
- 21391365 [EIN3] -> 21393115 [ERF1]/21393116 [ERF1]/21407265 [ERF1]
- Brassinolide is linked to 21390148 [BRI1] (relation type not given)
- the complex of 21390148 [BRI1] + 21406888 [BAK1] -> 21397517 [BSK] group (21397517 [BSK], 21400300 [BSK], 21406080 [BSK], 21406625 [BSK], 21407030 [BSK], 21407610 [BSK]) (phosphorylation)
- the complex of 21390148 [BRI1] + 21406888 [BAK1] -+- 21386902 [BKI1]
- (-)-Jasmonoyl-L-isoleucine is linked to 21409022 [COI-1] (relation type not given)
- 21409022 [COI-1] -| 112094566 [JAZ]/21388059 [JAZ]/21402520 [JAZ] (ubiquitination)
- 112094566 [JAZ]/21388059 [JAZ]/21402520 [JAZ] -+- 21406208 [MYC2]
- 21386980 [TGA] group (21386980 [TGA], 21403015 [TGA], 21404364 [TGA], 21410656 [TGA]) => 112092684 [PR1]/21384132 [PR1]/21396732 [PR1]
- 21396190 [PSK] -> the complex of 21385847 [PSKR1] + 21406888 [BAK1] + 21391957 [CALM]/21396754 [CALM]
- 21385847 [PSKR1] -> 112090585 [CPK] group (112090585 [CPK], 21384707 [CPK], 21386630 [CPK], 21387879 [CPK], 21388448 [CPK], 21389735 [CPK], 21389869 [CPK], 21390253 [CPK], 21393395 [CPK], 21394993 [CPK], 21395782 [CPK], 21396274 [CPK], 21396894 [CPK], 21397461 [CPK], 21397814 [CPK], 21398408 [CPK], 21399456 [CPK], 21399916 [CPK], 21400832 [CPK], 21403171 [CPK], 21406211 [CPK], 21407411 [CPK], 21409324 [CPK], 21410181 [CPK])
- 21385847 [PSKR1] -> 21395192 [CNGC17] via 3',5'-Cyclic GMP
- 112090585 [CPK] group -> 21384720 [glnA]/21388443 [glnA]/21394577 [glnA] (phosphorylation)
- 21395192 [CNGC17] is linked to Potassium cation (relation type not given)
- 21395192 [CNGC17] -> 21391957 [CALM]/21396754 [CALM] via Calcium cation
- 21391957 [CALM]/21396754 [CALM] -> 112090733 [YUCCA] group (112090733 [YUCCA], 112095029 [YUCCA], 21384600 [YUCCA], 21385766 [YUCCA], 21394608 [YUCCA], 21398992 [YUCCA], 21402824 [YUCCA], 21403356 [YUCCA], 21403359 [YUCCA], 21404700 [YUCCA], 21407335 [YUCCA])
- the complex of 21385847 [PSKR1] + 21406888 [BAK1] --- 112091054 [PMA1] group
- 112091054 [PMA1] group is linked to H+ (relation type not given)

Genes
- 21384828: receptor protein kinase TMK1 [K00924; EC 2.7.11.1]
- 21384832: LOW QUALITY PROTEIN: receptor protein kinase TMK1 [K00924; EC 2.7.11.1]
- 21385803: receptor-like kinase TMK3 [K00924; EC 2.7.11.1]
- 21402250: receptor protein kinase TMK1 isoform X1 [K00924; EC 2.7.11.1]
- 21409512: receptor-like kinase TMK4 [K00924; EC 2.7.11.1]
- 112091054: plasma membrane ATPase 1-like [K01535; EC 7.1.2.1]
- 21385870: plasma membrane ATPase 4 [K01535; EC 7.1.2.1]
- 21393391: ATPase 11, plasma membrane-type [K01535; EC 7.1.2.1]
- 21399781: plasma membrane ATPase 4 [K01535; EC 7.1.2.1]
- 21399903: ATPase 8, plasma membrane-type [K01535; EC 7.1.2.1]
- 21400959: LOW QUALITY PROTEIN: ATPase 10, plasma membrane-type [K01535; EC 7.1.2.1]
- 21404682: plasma membrane ATPase 1 isoform X1 [K01535; EC 7.1.2.1]
- 21408386: ATPase 9, plasma membrane-type [K01535; EC 7.1.2.1]
- 21384720: glutamine synthetase nodule isozyme [K01915; EC 6.3.1.2]
- 21388443: glutamine synthetase nodule isozyme [K01915; EC 6.3.1.2]
- 21394577: glutamine synthetase leaf isozyme, chloroplastic [K01915; EC 6.3.1.2]
- 21391957: probable calcium-binding protein CML45 [K02183]
- 21396754: probable calcium-binding protein CML45 [K02183]
- 112090733: probable indole-3-pyruvate monooxygenase YUCCA10 [K11816; EC 1.14.13.168]
- 112095029: probable indole-3-pyruvate monooxygenase YUCCA8 [K11816; EC 1.14.13.168]
- 21384600: LOW QUALITY PROTEIN: probable indole-3-pyruvate monooxygenase YUCCA4 [K11816; EC 1.14.13.168]
- 21385766: indole-3-pyruvate monooxygenase YUCCA2 [K11816; EC 1.14.13.168]
- 21394608: probable indole-3-pyruvate monooxygenase YUCCA3 [K11816; EC 1.14.13.168]
- 21398992: probable indole-3-pyruvate monooxygenase YUCCA8 [K11816; EC 1.14.13.168]
- 21402824: indole-3-pyruvate monooxygenase YUCCA6 [K11816; EC 1.14.13.168]
- 21403356: probable indole-3-pyruvate monooxygenase YUCCA10 [K11816; EC 1.14.13.168]
- 21403359: probable indole-3-pyruvate monooxygenase YUCCA10 [K11816; EC 1.14.13.168]
- 21404700: probable indole-3-pyruvate monooxygenase YUCCA11 [K11816; EC 1.14.13.168]
- 21407335: probable indole-3-pyruvate monooxygenase YUCCA10 [K11816; EC 1.14.13.168]
- 21405471: phytochrome-interacting factor 3 [K12126]
- 112090585: CDPK-related kinase 6-like [K13412; EC 2.7.11.1]
- 21384707: calcium-dependent protein kinase 17 [K13412; EC 2.7.11.1]
- 21386630: calcium-dependent protein kinase 1 [K13412; EC 2.7.11.1]
- 21387879: calcium-dependent protein kinase 17 [K13412; EC 2.7.11.1]
- 21388448: calcium-dependent protein kinase 32 [K13412; EC 2.7.11.1]
- 21389735: calcium-dependent protein kinase 2 [K13412; EC 2.7.11.1]
- 21389869: calcium-dependent protein kinase 20 [K13412; EC 2.7.11.1]
- 21390253: calcium-dependent protein kinase 11 isoform X1 [K13412; EC 2.7.11.1]
- 21393395: calcium-dependent protein kinase 10 [K13412; EC 2.7.11.1]
- 21394993: CDPK-related kinase 5 [K13412; EC 2.7.11.1]
- 21395782: calcium-dependent protein kinase 1 [K13412; EC 2.7.11.1]
- 21396274: calcium-dependent protein kinase SK5 [K13412; EC 2.7.11.1]
- 21396894: calcium-dependent protein kinase 26 [K13412; EC 2.7.11.1]
- 21397461: calcium-dependent protein kinase 29 [K13412; EC 2.7.11.1]
- 21397814: CDPK-related kinase 1 [K13412; EC 2.7.11.1]
- 21398408: calcium-dependent protein kinase 8 [K13412; EC 2.7.11.1]
- 21399456: calcium-dependent protein kinase 13 [K13412; EC 2.7.11.1]
- 21399916: calcium-dependent protein kinase 26 [K13412; EC 2.7.11.1]
- 21400832: calcium-dependent protein kinase 2 [K13412; EC 2.7.11.1]
- 21403171: calcium and calcium/calmodulin-dependent serine/threonine-protein kinase [K13412; EC 2.7.11.1]
- 21406211: CDPK-related kinase 3 [K13412; EC 2.7.11.1]
- 21407411: calcium-dependent protein kinase 24 [K13412; EC 2.7.11.1]
- 21409324: calcium-dependent protein kinase 28 isoform X1 [K13412; EC 2.7.11.1]
- 21410181: CDPK-related kinase 5 isoform X1 [K13412; EC 2.7.11.1]
- 21384958: mitogen-activated protein kinase kinase 5 [K13413; EC 2.7.12.2]
- 21390148: LOW QUALITY PROTEIN: systemin receptor SR160 [K13415; EC 2.7.10.1, 2.7.11.1]
- 21406888: BRASSINOSTEROID INSENSITIVE 1-associated receptor kinase 1 [K13416; EC 2.7.10.1, 2.7.11.1]
- 21406208: transcription factor MYC2 [K13422]
- 112092684: basic form of pathogenesis-related protein 1-like [K13449]
- 21384132: basic form of pathogenesis-related protein 1 [K13449]
- 21396732: pathogenesis-related protein 1 [K13449]
- 21409022: coronatine-insensitive protein 1 [K13463]
- 112094566: protein TIFY 10b-like [K13464]
- 21388059: protein TIFY 6B isoform X1 [K13464]
- 21402520: protein TIFY 3B [K13464]
- 21386980: transcription factor HBP-1b(c38) [K14431]
- 21403015: transcription factor TGA1 isoform X1 [K14431]
- 21404364: transcription factor TGA7 isoform X2 [K14431]
- 21410656: bZIP transcription factor TGA10 [K14431]
- 21398502: protein ABSCISIC ACID-INSENSITIVE 5 [K14432]
- 21405327: ABSCISIC ACID-INSENSITIVE 5-like protein 2 [K14432]
- 21409281: protein FD isoform X1 [K14432]
- 112090790: LOW QUALITY PROTEIN: auxin-induced protein AUX28-like [K14484]
- 21394531: auxin-responsive protein IAA13 [K14484]
- 21397051: auxin-responsive protein IAA30 [K14484]
- 21398952: auxin-responsive protein IAA11 [K14484]
- 21408226: auxin-responsive protein IAA9 isoform X1 [K14484]
- 21408946: auxin-responsive protein IAA26 isoform X1 [K14484]
- 21387594: auxin response factor 19 isoform X1 [K14486]
- 21388604: auxin response factor 5 [K14486]
- 21394681: auxin response factor 6 [K14486]
- 21391756: probable indole-3-acetic acid-amido synthetase GH3.6 [K14487]
- 21394746: probable indole-3-acetic acid-amido synthetase GH3.1 [K14487]
- 112092233: auxin-responsive protein SAUR32-like [K14488]
- 112094789: auxin-responsive protein SAUR32-like [K14488]
- 21384510: auxin-responsive protein SAUR21 [K14488]
- 21385756: auxin-responsive protein SAUR71 [K14488]
- 21392112: auxin-responsive protein SAUR24 [K14488]
- 21393703: auxin-induced protein 15A [K14488]
- 21407092: uncharacterized protein LOC21407092 [K14488]
- 21407614: auxin-responsive protein SAUR62 [K14488]
- 21400439: histidine kinase 3 [K14489; EC 2.7.13.3]
- 21402247: histidine kinase 4 isoform X1 [K14489; EC 2.7.13.3]
- 21402935: histidine kinase 2 isoform X1 [K14489; EC 2.7.13.3]
- 21389339: histidine-containing phosphotransfer protein 4 [K14490]
- 21392355: histidine-containing phosphotransfer protein 1 [K14490]
- 21388359: two-component response regulator ARR2 isoform X2 [K14491]
- 21398815: two-component response regulator ARR2 [K14491]
- 21399912: LOW QUALITY PROTEIN: two-component response regulator ORR23 [K14491]
- 21388228: two-component response regulator ARR5 [K14492]
- 21406708: two-component response regulator ORR9 [K14492]
- 112092089: DELLA protein SLR1-like [K14494]
- 21395206: LOW QUALITY PROTEIN: DELLA protein GAIP [K14494]
- 21390220: F-box protein GID2 [K14495]
- 21384903: probable protein phosphatase 2C 51 [K14497; EC 3.1.3.16]
- 21386266: probable protein phosphatase 2C 51 [K14497; EC 3.1.3.16]
- 21386556: probable protein phosphatase 2C 53 [K14497; EC 3.1.3.16]
- 21387410: probable protein phosphatase 2C 8 [K14497; EC 3.1.3.16]
- 21394160: probable protein phosphatase 2C 6 [K14497; EC 3.1.3.16]
- 21396135: probable protein phosphatase 2C 75 [K14497; EC 3.1.3.16]
- 21396136: probable protein phosphatase 2C 75 [K14497; EC 3.1.3.16]
- 21396637: protein phosphatase 2C 16 [K14497; EC 3.1.3.16]
- 21408017: probable protein phosphatase 2C 24 isoform X1 [K14497; EC 3.1.3.16]
- 21408071: protein phosphatase 2C 37 [K14497; EC 3.1.3.16]
- 21409948: protein phosphatase 2C 77 [K14497; EC 3.1.3.16]
- 21395936: serine/threonine-protein kinase SAPK2 [K14498; EC 2.7.11.1]
- 21396283: serine/threonine-protein kinase SRK2A [K14498; EC 2.7.11.1]
- 21396411: serine/threonine-protein kinase SAPK10 [K14498; EC 2.7.11.1]
- 21399754: serine/threonine-protein kinase SRK2A [K14498; EC 2.7.11.1]
- 21402711: serine/threonine-protein kinase SAPK2 [K14498; EC 2.7.11.1]
- 21406151: serine/threonine-protein kinase SAPK3 [K14498; EC 2.7.11.1]
- 21409531: serine/threonine-protein kinase SRK2E [K14498; EC 2.7.11.1]
- 21386902: BRI1 kinase inhibitor 1 [K14499]
- 21397517: probable serine/threonine-protein kinase At4g35230 [K14500; EC 2.7.11.1]
- 21400300: probable serine/threonine-protein kinase At5g41260 [K14500; EC 2.7.11.1]
- 21406080: probable serine/threonine-protein kinase At4g35230 [K14500; EC 2.7.11.1]
- 21406625: probable serine/threonine-protein kinase At4g35230 [K14500; EC 2.7.11.1]
- 21407030: probable serine/threonine-protein kinase At5g41260 isoform X1 [K14500; EC 2.7.11.1]
- 21407610: probable serine/threonine-protein kinase At4g35230 [K14500; EC 2.7.11.1]
- 21393664: shaggy-related protein kinase eta [K14502; EC 2.7.11.1]
- 21387787: xyloglucan endotransglucosylase\/hydrolase protein 15 [K14504; EC 2.4.1.207]
- 21405692: probable xyloglucan endotransglucosylase\/hydrolase protein 23 [K14504; EC 2.4.1.207]
- 21405693: probable xyloglucan endotransglucosylase\/hydrolase protein 23 [K14504; EC 2.4.1.207]
- 21405694: probable xyloglucan endotransglucosylase\/hydrolase protein 23 [K14504; EC 2.4.1.207]
- 21405696: probable xyloglucan endotransglucosylase\/hydrolase protein 23 [K14504; EC 2.4.1.207]
- 21405697: probable xyloglucan endotransglucosylase\/hydrolase protein 23 [K14504; EC 2.4.1.207]
- 21386318: jasmonic acid-amido synthetase JAR1 [K14506; EC 6.3.2.52]
- 21390883: LOW QUALITY PROTEIN: ethylene response sensor 1 [K14509; EC 2.7.13.-]
- 21407277: protein EIN4 [K14509; EC 2.7.13.-]
- 21387097: serine/threonine-protein kinase CTR1 [K14510; EC 2.7.11.1]
- 21399831: serine/threonine-protein kinase CTR1 isoform X1 [K14510; EC 2.7.11.1]
- 21403278: mitogen-activated protein kinase homolog MMK1 [K14512; EC 2.7.11.24]
- 21407118: ethylene-insensitive protein 2 [K14513]
- 21391365: ETHYLENE INSENSITIVE 3-like 3 protein [K14514]
- 21393115: ethylene-responsive transcription factor 1B [K14516]
- 21393116: ethylene-responsive transcription factor 1B [K14516]
- 21407265: ethylene-responsive transcription factor 1B [K14516]
- 21397691: tryptophan aminotransferase-related protein 2 [K16903; EC 2.6.1.99]
- 21410299: L-tryptophan--pyruvate aminotransferase 1 [K16903; EC 2.6.1.99]
- 21394469: mitogen-activated protein kinase 3 [K20536; EC 2.7.11.24]
- 21407726: auxin-binding protein [K27415]
- 21385847: phytosulfokine receptor 1 [K27625; EC 2.7.11.1, 4.6.1.2]
- 21396190: phytosulfokines 3 [K27627]
- 21396215: U-box domain-containing protein 14 [K27628; EC 2.3.2.27]
- 21407917: U-box domain-containing protein 13 [K27628; EC 2.3.2.27]
- 21395192: cyclic nucleotide gated channel 17 [K27629]
- 21392064: protein auxin signaling F-box 2/3 [K27740]

The pathway described above: Plant hormone signal transduction - Morus notabilis
KEGG pathway mnt04075
Class: Environmental Information Processing > Signal transduction
